Selenocysteinyl-tRNA(Sec) biosynthesis in Tachuris rubrigastra

Class: Aminoacyl-tRNA biosynthesis. Proteins placed by automatic annotation (unreviewed entries).

Sub-pathway: selenocysteinyl-tRNA(Sec) from L-seryl-tRNA(Sec) (archaeal/eukaryal route)
Step 2 of 2: O-phospho-L-seryl-tRNA(Sec):L-selenocysteinyl-tRNA synthase (EC 2.9.1.2). Genes: Sepsecs (TACRUB_R04001, A0A7K4W2Z2)
  O-phospho-L-seryl-tRNA(Sec) + selenophosphate + H2O = L-selenocysteinyl-tRNA(Sec) + 2 phosphate [RHEA:25041]
